NAD Metabolism in Pelagibacterium halotolerans B2
Subsystem of EMBL GEMs Pelagibacterium halotolerans B2, a genome-scale metabolic model of Pelagibacterium halotolerans B2. It holds 3 reactions and 3 genes.
The model file names no subsystems; reactions are grouped by the subsystem or pathway that their identifiers have in BiGG, VMH, KEGG or MetaCyc, so a group may be only a fragment of its pathway.

1. Nicotinate-mononucleotide adenylyltransferase (NADS2), EC 6.3.5.1
   ATP + Deamino-NAD+ + L-Glutamine + H2O -> AMP + L-Glutamate + H+ + NAD+ + Diphosphate  (cytosol)
   Genes: WP_014130070.1

2. Nicotinamide ribonucleotide phosphohydrolase (NMNHYD), EC 3.1.3.5
   H2O + NMN -> Phosphate + N Ribosylnicotinamide C11H15N2O5  (cytosol)

3. Purine nucleoside phosphorylase (PNP), EC 2.4.2.1
   Phosphate + N Ribosylnicotinamide C11H15N2O5 <-> H+ + Nicotinamide + Alpha-D-Ribose 1-phosphate  (cytosol)
   Genes: WP_014129223.1 or WP_014132343.1